Gastric Acid Production (SMP0119398, PW120621)

Organism: Rattus norvegicus
Category: Physiological

Description
Gastric acid plays a key role in the digestion of proteins by activating digestive enzymes to break down long chains of amino acids. In addition, it aids in the absorption of certain vitamins and minerals and also acts as one of the body's first line of defence by killing ingested micro-organisms. This digestive fluid is formed in the stomach (specifically by the parietal cells) and is mainly composed of hydrochloric acid (HCl). However, it is also constituted of potassium chloride (KCl) and sodium chloride (NaCl). The main stimulants of acid secretion are histamine, gastrin, and acetylcholine which all, after binding to their respective receptors on the parietal cell membrane, trigger a G-protein signalling cascade that causes the activation of the H+/K+ ATPase proton pump. As a result, hydrogen ions are able to be pumped out of the parietal cell and into the lumen of the stomach. The hydrogen ions are available inside the parietal cell after water and carbon dioxide combine to form carbonic acid(the reaction is catalyzed by the carbonic anhydrase enzyme) which dissociates into a bicarbonate ion and a hydrogen ion. Moreover, the chloride and potassium ions are transported into the stomach lumen through their own channels so that hydrogen ions and/or potassium ions can form an ionic bond with chloride ions to form HCl and/or KCl, which are both constituents of stomach acid. In addition, the peptide hormone somatostatin is the main inhibitor to gastric acid secretion. Not only does it inhibit the G-protein signalling cascade that leads to proton pump activation, but it also directly acts on the enterochromaffin-like cells and G cells to inhibit histamine and gastrin release, respectively.

Reactions
1. Adenosine triphosphate [Cytoplasm] + Water [Cytoplasm] + Hydrogen Ion [Cytoplasm] + Potassium [Extracellular Space] => Adenosine diphosphate [Cytoplasm] + Phosphate [Cytoplasm] + Hydrogen Ion [Extracellular Space] + Potassium [Cytoplasm]; catalyst: Gastric H(+)/K(+) ATPase subunit in Cell Membrane; EC 3.6.3.10
2. Transport: Chloride ion [Cytosol] => Chloride ion [Extracellular Space]; transporter: Chloride intracellular channel protein 2 (Clic2)
3. Carbon dioxide + Water => Hydrogen Ion + Hydrogen carbonate; catalyst: Carbonic anhydrase 1 (Ca1); EC 4.2.1.1; in Cytoplasm
4. Transport: Hydrogen carbonate [Cytoplasm] + Chloride ion [Extracellular Space] => Hydrogen carbonate [Extracellular Space] + Chloride ion [Cytoplasm]; transporter: Chloride anion exchanger (Slc26a3)

Regulation
Activation (+): Acetylcholine activation of Muscarinic acetylcholine receptor M3; Unknown; Acetylcholine
Inhibition (-): Somatostatin inhibition of Somatostatin receptor type 4; Somatostatin (Sst); Somatostatin receptor type 4 (Sstr4)
Activation (+): Unknown [Cell Membrane]; Histamine [Cell Membrane]; Histamine Activation of Histamine H2 Receptor
Activation (+): Gastrin (Gast) [Cell Membrane]; Gastrin/cholecystokinin type B receptor (Cckbr) [Cell Membrane]; Gastrin Activation of Gastrin/cholecystokinin type B receptor
Activation (+): Gastrin/cholecystokinin type B receptor (Cckbr); Gastric H(+)/K(+) ATPase subunit; G-Protein Signaling Cascade

Linked pathways
Gastrin Activation of Gastrin/cholecystokinin type B receptor; Histamine Activation of Histamine H2 Receptor; Acetylcholine activation of Muscarinic acetylcholine receptor M3; Somatostatin inhibition of Somatostatin receptor type 4; G-Protein Signaling Cascade (SMP0000751) via Gastric H(+)/K(+) ATPase subunit, Unknown, Somatostatin receptor type 4

Proteins
Carbonic anhydrase 1 (Ca1, B0BNN3); Chloride anion exchanger (Slc26a3, Q924C9); Somatostatin (Sst, P60042); Somatostatin receptor type 4 (Sstr4, P30937); Chloride intracellular channel protein 2 (Clic2, Q5M883); Gastrin (Gast, P04563); Gastrin/cholecystokinin type B receptor (Cckbr, P30553)

Metabolites
Acetylcholine; Adenosine diphosphate; Adenosine triphosphate; Carbon dioxide; Chloride ion; Histamine; Hydrogen Ion; Hydrogen carbonate; Phosphate; Potassium; Water